Adenosylcobalamin biosynthesis in Segatella oulorum F0390

Class: Cofactor biosynthesis. Proteins placed by automatic annotation (unreviewed entries).

Sub-pathway: adenosylcobalamin from cob(II)yrinate a,c-diamide
Step 2 of 7: corrinoid adenosyltransferase (EC 2.5.1.17). Genes: HMPREF9431_00584 (G1W9T3)
  2 cob(II)yrinate a,c diamide + reduced [electron-transfer flavoprotein] + 2 ATP = 2 adenosylcob(III)yrinate a,c-diamide + 2 triphosphate + oxidized [electron-transfer flavoprotein] + 3 H(+) [RHEA:11528]
  2 cob(II)alamin + reduced [electron-transfer flavoprotein] + 2 ATP = 2 adenosylcob(III)alamin + 2 triphosphate + oxidized [electron-transfer flavoprotein] + 3 H(+) [RHEA:28671]
Step 5 of 7: adenosylcobinamide-phosphate guanylyltransferase (EC 2.7.7.62); adenosylcobinamide kinase (EC 2.7.1.156). Genes: HMPREF9431_00925 (G1WAS4)
  adenosylcob(III)inamide phosphate + GTP + H(+) = adenosylcob(III)inamide-GDP + diphosphate [RHEA:22712]
  adenosylcob(III)inamide + ATP = adenosylcob(III)inamide phosphate + ADP + H(+) [RHEA:15769]
  adenosylcob(III)inamide + GTP = adenosylcob(III)inamide phosphate + GDP + H(+) [RHEA:15765]
Step 7 of 7: adenosylcobinamide-GDP ribazoletransferase (EC 2.7.8.26). Genes: cobS (HMPREF9431_00923, G1WAS2)
  alpha-ribazole + adenosylcob(III)inamide-GDP = adenosylcob(III)alamin + GMP + H(+) [RHEA:16049]
  alpha-ribazole 5'-phosphate + adenosylcob(III)inamide-GDP = adenosylcob(III)alamin 5'-phosphate + GMP + H(+) [RHEA:23560]
